Organism: Berryella intestinalis 68-1-3, genome GCF_000814825.1 (Actinomycetota); 6 of 12 orthologous groups of one pathway present.

- ArgJ, Glutamate N-acetyltransferase (ornithine transacetylase) (COG1364; EC 2.3.1.1;EC 2.3.1.35): JI75_RS07975 (WP_082019831.1, 437 aa)
- ArgB, N-acetylglutamate kinase (COG0548; EC 2.7.2.8): JI75_RS05570 (WP_039689410.1, 331 aa)
- ArgC, N-acetyl-gamma-glutamylphosphate reductase (COG0002; EC 1.2.1.38): JI75_RS07980 (WP_039690071.1, 352 aa)
- ArgD, Acetylornithine aminotransferase (COG4992; EC 2.6.1.11;EC 2.6.1.17): JI75_RS07970 (WP_039690070.1, 409 aa)
- ArgE, Acetylornithine deacetylase (COG0624; EC 3.5.1.16): JI75_RS02750 (WP_039688571.1, 482 aa), JI75_RS07755 (WP_039690030.1, 468 aa)
- ArgF, Ornithine carbamoyltransferase (COG0078; EC 2.1.3.3): JI75_RS05540 (WP_039689402.1, 331 aa)
Not found in this genome: ArgA (COG1246), ArgD (COG0160), CarA (COG0505), CarB (COG0458), ArgG (COG0137), ArgH (COG0165)

Pathway or system: Arginine biosynthesis.
